Organism: Mycobacterium simiae. Proteins placed by automatic annotation (unreviewed entries).

Member. Genes: B5M45_22845 (A0A1X0XVI0), B5M45_19325 (A0A1X0XXZ5), hypF (F0Q45_10625, A0A5B1BNR3)
  C-terminal L-cysteinyl-[HypE protein] + carbamoyl phosphate + ATP + H2O = C-terminal S-carboxamide-L-cysteinyl-[HypE protein] + AMP + phosphate + diphosphate + H(+) [RHEA:55636]

Pathway: [NiFe] hydrogenase maturation (protein modification) in Mycobacterium simiae.
